A KEGG organism pathway
Organism: Gorilla gorilla gorilla (western lowland gorilla) (Eukaryotes > Animals > Mammals > Primates)
Projected from a reference pathway through KEGG orthologs, so not all of it need apply to this organism.

[Interactions and regulation (reference wiring, genes placed by orthology)]
- The complex of VCL + TLN1/TLN2 activates ACTG1/ACTB/101152821 [ACTB_G1].
- The complex of ITGA5 + ITGB1 activates SRC and PTK2.
- The complex of ITGA5 + ITGB1 binds ACTN1/ACTN4, ILK and TLN1/TLN2.
- TLN1/TLN2 binds VCL.
- ILK activates ACTG1/ACTB/101152821 [ACTB_G1].
- ACTN1/ACTN4 activates ACTG1/ACTB/101152821 [ACTB_G1].
- PTK2 binds TLN1/TLN2.
- PTK2 activates HCLS1/CTTN, the complex of BCAR1 + CRKL/CRK and PXN by phosphorylation.
- PTK2 indirectly activates RHOA.
- RHOA activates DIAPH1 and ROCK1/ROCK2.
- DIAPH1 indirectly activates ACTG1/ACTB/101152821 [ACTB_G1].
- ROCK1/ROCK2 activates MYL2 group (MYL2, MYL5, MYL7, MYL9, MYL10, MYL12B, MYL11, 101127500 [MYL12], 109027176 [MYL12], 109028042 [MYL12], 115934314 [MYL12]) by phosphorylation.
- MYL2 group indirectly activates ACTG1/ACTB/101152821 [ACTB_G1].
- PXN activates the complex of BCAR1 + CRKL/CRK.
- PXN indirectly activates CDC42/101128843 [CDC42].
- The complex of BCAR1 + CRKL/CRK activates ELMO1/ELMO2.
- HCLS1/CTTN activates CRKL/CRK and ACTR2 group (ACTR2, ACTR3B, ACTR3, ARPC5L, ARPC5, ARPC4, ARPC3, ARPC1A, ARPC1B, ARPC2, 101135299 [ACTR2]).
- ACTR2 group activates ACTG1/ACTB/101152821 [ACTB_G1].
- SRC binds TLN1/TLN2.
- SRC activates HCLS1/CTTN, the complex of BCAR1 + CRKL/CRK and PXN by phosphorylation.
- SRC indirectly activates RHOA.
- The complex of DOCK1 + ELMO1/ELMO2 activates RAC1.
- RAC1 activates WASF1/WASF2/101139707 [WASF2].
- WASF1/WASF2/101139707 [WASF2] activates ACTR2 group.
- CDC42/101128843 [CDC42] binds WASL.
- WASL activates ACTR2 group.
- WASL binds VCL.
- VCL binds PFN3 group (PFN3, PFN2, PFN1, PFN4, 101145482 [PFN]).
- 1-Phosphatidyl-1D-myo-inositol 5-phosphate activates EGFR.
- EGFR activates PIK3CA group (PIK3CA, PIK3CD, PIK3CB, PIK3R3, PIK3R1, PIK3R2).
- PIK3CA group activates Phosphatidylinositol-3,4,5-trisphosphate.
- Phosphatidylinositol-3,4,5-trisphosphate activates CYTH3 group (CYTH3, CYTH4, CYTH2, CYTH1) and AKT2/AKT3/AKT1.
- CYTH3 group activates ARF6.
- ARF6 activates ARF1.
- ARF1 activates WASF1/WASF2/101139707 [WASF2].
- AKT2/AKT3/AKT1 activates MDM2 by phosphorylation.
- AKT2/AKT3/AKT1 indirectly activates RPS6KB1/RPS6KB2 by phosphorylation.
- AKT2/AKT3/AKT1 inhibits FOXO1 group (FOXO1, FOXO3, FOXO4, FOXO6, 129531741 [FOXO1]) and GSK3A/GSK3B by phosphorylation.
- MDM2 inhibits TP53.
- TP53 induces expression of BCL2L1 and BCL2.
- ATM activates TP53.
- PLCB3 group (PLCB3, PLCB2, PLCB1, PLCB4, PLCD4, PLCD1, PLCD3, PLCE1, PLCG1, PLCG2, PLCZ1) activates D-myo-Inositol 1,4,5-trisphosphate.
- D-myo-Inositol 1,4,5-trisphosphate activates ITPR1/ITPR2/ITPR3.
- ITPR1/ITPR2/ITPR3 activates Calcium cation.
- Calcium cation activates CAST.
- CAST inhibits the complex of CAPNS1 + CAPN1/CAPN2.
- CAPN1/CAPN2 inhibits TP53 by phosphorylation.
- BNIP3 activates PPID.
- The complex of HK2 group (HK2, HKDC1, HK1, HK3) + VDAC1/109024694 [VDAC1]/115935285 [VDAC1] indirectly inhibits BAX.
- BAX indirectly activates CYCS group (CYCS, 101126237 [CYC], 101129170 [CYC], 101146129 [CYC], 101152462 [CYC], 109023149 [CYC], 109025909 [CYC], 109027916 [CYC], 115932158 [CYC], 115933428 [CYC], 129524120 [CYC], 129526136 [CYC], 129526436 [CYC], 129527250 [CYC]).
- IL1B activates IL1R1.
- IL1R1 indirectly activates TRAF6.
- TRAF6 activates the complex of TAB1/TAB2/TAB3 + MAP3K7.
- The complex of TAB1/TAB2/TAB3 + MAP3K7 activates CHUK/IKBKB by phosphorylation.
- Lipopolysaccharide activates CD14.
- CD14 activates TLR4.
- TLR4 indirectly activates TRAF6.
- 101139012 [CASP4]/101139367 [CASP4] indirectly activates IL1B and IL18.
- TNF activates TNFRSF1A.
- TNFRSF1A activates the complex of TRAF2/TRAF5 + RIPK1 + TRADD.
- The complex of TRAF2/TRAF5 + RIPK1 + TRADD activates the complex of TAB1/TAB2/TAB3 + MAP3K7.
- TLR5 indirectly activates TRAF6.
- The complex of UBE2N/101139714 [UBE2N] + UBE2V2 group (UBE2V2, UBE2V1, 101143675 [UBE2V], 109024677 [UBE2V]) activates TRAF2/TRAF5 by ubiquitination.
- TNIP1 inhibits IKBKG/115932121 [IKBKG].
- The complex of CHUK/IKBKB + IKBKG/115932121 [IKBKG] phosphorylates NFKBIA/NFKBIB.
- NFKBIA/NFKBIB dissociates from the complex of NFKB1 + RELA.
- The complex of NFKB1 + RELA induces expression of TNF, CXCL8 and TIFA.
- The complex of RBX1 group (RBX1, CUL1, SKP1, 101148010 [SKP1]) + FBXW11/BTRC + UBE2D1 group (UBE2D1, UBE2D4, UBE2D2, UBE2D3, 115931720 [UBE2D], 129531718 [UBE2D]) activates NFKBIA/NFKBIB by ubiquitination.
- U2AF1L4/U2AF1/101126856 [U2AF1] induces expression of CXCL8, CCL5, CSF2 and IL1B.
- Diacylglycerol activates PRKCD/PRKCE/PRKCQ.
- PRKCD/PRKCE/PRKCQ indirectly activates TRAF2.
- TRAF2 activates RIPK1.
- RIPK1 activates the complex of TAB1/TAB2/TAB3 + MAP3K7.
- The complex of RBCK1 + RNF31 + SHARPIN activates RIPK1 by ubiquitination.
- Diacylglycerol indirectly activates the complex of BCL10 + MALT1.
- The complex of BCL10 + MALT1 activates TRAF6.
- D-glycero-beta-D-manno-Heptose 1,7-bisphosphate indirectly activates TIFA.
- TIFA activates TRAF6.
- The complex of UBE2V2 group + UBE2N/101139714 [UBE2N] activates TRAF6.
- The complex of NOD1 + ARHGEF2 activates RIPK2.
- RIPK2 activates CHUK/IKBKB by phosphorylation.
- RIPK2 indirectly activates MAPK8/MAPK10/MAPK9.
- RIPK2 indirectly induces expression of BCL2.
- BCL2 inhibits PPID.
- MAPK8/MAPK10/MAPK9 activates JUN by phosphorylation.
- CGAS activates STING1 via Cyclic GMP-AMP.
- ARF1 activates STING1.
- STING1 activates TBK1.
- TBK1 activates IRF3.
- IRF3 induces expression of IFNB1.
- MAPK3/MAPK1 activates RPS6KA5 by phosphorylation.
- RPS6KA5 activates H3-4 group (H3-4, H3-3A, H3-3B, H3C15, H3-5, H3C4, H3C2, 101128104 [H3], 101128472 [H3], 101130625 [H3], 101140048 [H3], 101141136 [H3], 101150816 [H3], 115931245 [H3], 115931259 [H3], 115931279 [H3], 115934295 [H3], 134757614 [H3], 134757616 [H3], 134757617 [H3]) and CBX3/101140430 [CBX3] by phosphorylation.
- H3-4 group induces expression of CXCL8.
- CBX3/101140430 [CBX3] induces expression of CXCL8.
- The complex of ATG16L1 + ATG5 + ATG12/101138073 [ATG12] activates MAP1LC3C group (MAP1LC3C, MAP1LC3A, MAP1LC3B, 101133681 [MAP1LC], 101150406 [MAP1LC], 109023730 [MAP1LC]).
- MYD88 indirectly activates TBK1.
- RRAGA group (RRAGA, RRAGB, RRAGD, RRAGC) activates MTOR/RPTOR/AKT1S1.
- 1-Phosphatidyl-1D-myo-inositol 3-phosphate binds WIPI2/WIPI1.
- WIPI2/WIPI1 binds TECPR1.
- TECPR1 binds ATG5.
- MAP1LC3C group binds SQSTM1 and CALCOCO2.
- CALCOCO2 binds UBA52 group (UBA52, RPS27A, UBB, UBC, 101146667 [RP-L40e], 101134687 [RP-S27Ae], 109023584 [RP-S27Ae], 109027020 [RP-S27Ae]) and SEPTIN2 group (SEPTIN2, SEPTIN12, SEPTIN9, SEPTIN3, SEPTIN6, SEPTIN8, SEPTIN11, SEPTIN7, 101137006 [SEPT7], 115931241 [SEPT7]).
- SQSTM1 binds UBA52 group and SEPTIN2 group.
- C3 is linked to ATG16L1 (relation type not given).
- ATG16L1 is linked to MAP1LC3C group (relation type not given).
- FNBP1L/FNBP1 indirectly inhibits SQSTM1 and CALCOCO2.
- NAIP activates NLRC4.
- NLRC4 activates the complex of PYCARD + 101136563 [CASP1].
- GLMN inhibits NLRP3 and NLRC4.
- NLRP3 activates the complex of PYCARD + 101136563 [CASP1].
- 101136563 [CASP1] activates IL1B and IL18.

[Genes]
- HK2 (101125395): hexokinase-2 [K00844; EC 2.7.1.1]
- HKDC1 (101127052): hexokinase HKDC1 [K00844; EC 2.7.1.1]
- HK1 (101131029): hexokinase-1 isoform X2 [K00844; EC 2.7.1.1]
- HK3 (101146050): hexokinase-3 [K00844; EC 2.7.1.1]
- PIK3C3 (101152991): phosphatidylinositol 3-kinase catalytic subunit type 3 [K00914; EC 2.7.1.137]
- PIK3CA (101143811): phosphatidylinositol 4,5-bisphosphate 3-kinase catalytic subunit alpha isoform [K00922; EC 2.7.1.153]
- PIK3CD (101146434): phosphatidylinositol 4,5-bisphosphate 3-kinase catalytic subunit delta isoform isoform X1 [K00922; EC 2.7.1.153]
- PIK3CB (101152123): phosphatidylinositol 4,5-bisphosphate 3-kinase catalytic subunit beta isoform [K00922; EC 2.7.1.153]
- PLCG1 (101135199): 1-phosphatidylinositol 4,5-bisphosphate phosphodiesterase gamma-1 isoform X1 [K01116; EC 3.1.4.11]
- CAPN1 (101139860): calpain-1 catalytic subunit [K01367; EC 3.4.22.52]
- 101136563: caspase-1 isoform X1 [K01370; EC 3.4.22.36]
- BAX (101152769): apoptosis regulator BAX isoform X3 [K02159]
- BCL2 (101136123): apoptosis regulator Bcl-2 [K02161]
- NFKB1 (101153465): nuclear factor NF-kappa-B p105 subunit isoform X1 [K02580]
- NFKBIB (101149500): NF-kappa-B inhibitor beta isoform X1 [K02581]
- PIK3R3 (101129336): phosphatidylinositol 3-kinase regulatory subunit gamma isoform X1 [K02649]
- PIK3R1 (101130978): phosphatidylinositol 3-kinase regulatory subunit alpha isoform X2 [K02649]
- PIK3R2 (101135298): phosphatidylinositol 3-kinase regulatory subunit beta [K02649]
- RIPK1 (101153833): receptor-interacting serine/threonine-protein kinase 1 isoform X1 [K02861; EC 2.7.11.1]
- UBA52 (101137109): ubiquitin-60S ribosomal protein L40 isoform X2 [K02927]
- 101146667: LOW QUALITY PROTEIN: ubiquitin-like [K02927]
- 101134687: ubiquitin-ribosomal protein eS31 fusion protein-like [K02977]
- RPS27A (101136689): ubiquitin-40S ribosomal protein S27a [K02977]
- 109023584: ubiquitin-ribosomal protein eS31 fusion protein-like [K02977]
- 109027020: ubiquitin-ribosomal protein eS31 fusion protein-like [K02977]
- GSK3B (101125534): glycogen synthase kinase-3 beta isoform X1 [K03083; EC 2.7.11.26]
- 101148010: S-phase kinase-associated protein 1-like [K03094]
- SKP1 (101150703): S-phase kinase-associated protein 1 [K03094]
- TNF (129534132): tumor necrosis factor [K03156]
- TNFRSF1A (101149216): tumor necrosis factor receptor superfamily member 1A [K03158]
- TRADD (101146975): tumor necrosis factor receptor type 1-associated DEATH domain protein isoform X1 [K03171]
- TRAF2 (101144745): TNF receptor-associated factor 2 isoform X1 [K03173; EC 2.3.2.27]
- TRAF6 (101152087): TNF receptor-associated factor 6 [K03175; EC 2.3.2.27]
- CUL1 (109025459): cullin-1 [K03347]
- FBXW11 (101142383): F-box/WD repeat-containing protein 11 isoform X6 [K03362]
- BTRC (101152319): F-box/WD repeat-containing protein 1A isoform X1 [K03362]
- CAPN2 (101149206): calpain-2 catalytic subunit [K03853; EC 3.4.22.53]
- RBX1 (101151577): E3 ubiquitin-protein ligase RBX1 [K03868; EC 2.3.2.32]
- C3 (101139062): complement C3 [K03990]
- CAST (101133525): calpastatin isoform X22 [K04281]
- EGFR (101126190): epidermal growth factor receptor isoform X1 [K04361; EC 2.7.10.1]
- MAPK3 (101135988): LOW QUALITY PROTEIN: mitogen-activated protein kinase 3 [K04371; EC 2.7.11.24]
- MAPK1 (101140164): mitogen-activated protein kinase 1 [K04371; EC 2.7.11.24]
- IL1R1 (101133600): interleukin-1 receptor type 1 isoform X1 [K04386]
- CD14 (101147111): monocyte differentiation antigen CD14 [K04391]
- RAC1 (101135430): ras-related C3 botulinum toxin substrate 1 [K04392]
- CDC42 (101124029): cell division control protein 42 homolog isoform X1 [K04393]
- 101128843: cell division control protein 42 homolog [K04393]
- 101139012: LOW QUALITY PROTEIN: caspase-4 [K04394; EC 3.4.22.57, 3.4.22.64]
- 101139367: caspase-4 [K04394; EC 3.4.22.57, 3.4.22.64]
- TAB1 (101138846): TGF-beta-activated kinase 1 and MAP3K7-binding protein 1 isoform X2 [K04403]
- TAB2 (101126531): TGF-beta-activated kinase 1 and MAP3K7-binding protein 2 [K04404]
- MAP3K7 (101144707): mitogen-activated protein kinase kinase kinase 7 isoform X2 [K04427; EC 2.7.11.25]
- CRKL (101127403): crk-like protein [K04438]
- CRK (101154185): adapter molecule crk isoform X1 [K04438]
- MAPK8 (101124033): mitogen-activated protein kinase 8 isoform X2 [K04440; EC 2.7.11.24]
- MAPK10 (101133141): mitogen-activated protein kinase 10 isoform X1 [K04440; EC 2.7.11.24]
- MAPK9 (101152026): mitogen-activated protein kinase 9 isoform X1 [K04440; EC 2.7.11.24]
- MAPK12 (101134492): mitogen-activated protein kinase 12 isoform X1 [K04441; EC 2.7.11.24]
- MAPK11 (101134843): mitogen-activated protein kinase 11 [K04441; EC 2.7.11.24]
- MAPK13 (101148438): mitogen-activated protein kinase 13 isoform X3 [K04441; EC 2.7.11.24]
- MAPK14 (101152640): mitogen-activated protein kinase 14 isoform X1 [K04441; EC 2.7.11.24]
- RPS6KA5 (101152851): ribosomal protein S6 kinase alpha-5 isoform X1 [K04445; EC 2.7.11.1]
- JUN (101145729): transcription factor AP-1 [K04448]
- TP53 (101133524): cellular tumor antigen p53 isoform X3 [K04451]
- AKT2 (101137723): RAC-beta serine/threonine-protein kinase isoform X1 [K04456; EC 2.7.11.1]
- AKT3 (101138019): RAC-gamma serine/threonine-protein kinase [K04456; EC 2.7.11.1]
- AKT1 (129526696): RAC-alpha serine/threonine-protein kinase [K04456; EC 2.7.11.1]
- CHUK (101137405): inhibitor of nuclear factor kappa-B kinase subunit alpha isoform X1 [K04467; EC 2.7.11.10]
- RHOA (101134778): transforming protein RhoA [K04513]
- ROCK1 (101154194): rho-associated protein kinase 1 [K04514; EC 2.7.11.39]
- IL1B (101130571): interleukin-1 beta [K04519]
- BCL2L1 (101142025): bcl-2-like protein 1 isoform X1 [K04570]
- RPS6KB1 (101126746): ribosomal protein S6 kinase beta-1 isoform X1 [K04688; EC 2.7.11.1]
- RPS6KB2 (101134525): ribosomal protein S6 kinase beta-2 [K04688; EC 2.7.11.1]
- ATM (101123696): serine-protein kinase ATM isoform X1 [K04728; EC 2.7.11.1]
- MYD88 (101141837): myeloid differentiation primary response protein MyD88 [K04729]
- NFKBIA (101128204): NF-kappa-B inhibitor alpha [K04734]
- RELA (101150285): transcription factor p65 [K04735]
- ITPR1 (101151145): inositol 1,4,5-trisphosphate receptor type 1 isoform X1 [K04958]
- ITPR2 (101151502): inositol 1,4,5-trisphosphate receptor type 2 [K04959]
- ITPR3 (101124725): inositol 1,4,5-trisphosphate receptor type 3 isoform X6 [K04960]
- TBK1 (101138038): serine/threonine-protein kinase TBK1 isoform X1 [K05410; EC 2.7.11.10]
- IRF3 (101144709): interferon regulatory factor 3 isoform X2 [K05411]
- IFNB1 (101137136): interferon beta [K05415]
- CSF2 (101133274): granulocyte-macrophage colony-stimulating factor [K05427]
- IL18 (101138403): interleukin-18 isoform X3 [K05482]
- ACTG1 (101125802): actin, cytoplasmic 2 [K05692]
- ACTB (101127752): actin [K05692]
- 101152821: LOW QUALITY PROTEIN: actin-like [K05692]
- ACTN1 (101138551): alpha-actinin-1 isoform X2 [K05699]
- ACTN4 (101144840): alpha-actinin-4 isoform X1 [K05699]
- VCL (101139107): vinculin isoform X1 [K05700]
- SRC (101153251): proto-oncogene tyrosine-protein kinase Src [K05704; EC 2.7.10.2]
- ITGB1 (101142683): integrin beta-1 [K05719]
- PTK2 (101128620): focal adhesion kinase 1 isoform X1 [K05725; EC 2.7.10.2]
- BCAR1 (101132653): breast cancer anti-estrogen resistance protein 1 isoform X2 [K05726]
- DIAPH1 (101148057): protein diaphanous homolog 1 isoform X1 [K05740]
- 101139707: LOW QUALITY PROTEIN: wiskott-Aldrich syndrome protein family member 2-like [K05748]
- WASF2 (101154359): wiskott-Aldrich syndrome protein family member 2 [K05748]
- WASF1 (101131112): wiskott-Aldrich syndrome protein family member 1 isoform X1 [K05753]
- ARPC5L (101124873): actin-related protein 2/3 complex subunit 5-like protein [K05754]
- ARPC5 (101136325): actin-related protein 2/3 complex subunit 5 isoform X2 [K05754]
- ARPC4 (101143188): actin-related protein 2/3 complex subunit 4 isoform X1 [K05755]
- ARPC3 (101141348): actin-related protein 2/3 complex subunit 3 [K05756]
- ARPC1A (101140396): actin-related protein 2/3 complex subunit 1A [K05757]
- ARPC1B (101148075): actin-related protein 2/3 complex subunit 1B [K05757]
- ARPC2 (101123806): actin-related protein 2/3 complex subunit 2 [K05758]
- PFN3 (101123856): profilin-3 [K05759]
- PFN2 (101139387): profilin-2 isoform X1 [K05759]
- PFN1 (101141125): profilin-1 [K05759]
- PFN4 (101141207): profilin-4 [K05759]
- 101145482: profilin [K05759]
- PXN (101127935): paxillin isoform X9 [K05760]
- PLCD4 (101136081): 1-phosphatidylinositol 4,5-bisphosphate phosphodiesterase delta-4 isoform X3 [K05857; EC 3.1.4.11]
- PLCD1 (101139984): 1-phosphatidylinositol 4,5-bisphosphate phosphodiesterase delta-1 isoform X2 [K05857; EC 3.1.4.11]
- PLCD3 (101142984): 1-phosphatidylinositol 4,5-bisphosphate phosphodiesterase delta-3 [K05857; EC 3.1.4.11]
- PLCB3 (101129357): 1-phosphatidylinositol 4,5-bisphosphate phosphodiesterase beta-3 [K05858; EC 3.1.4.11]
- PLCB2 (101140350): 1-phosphatidylinositol 4,5-bisphosphate phosphodiesterase beta-2 isoform X1 [K05858; EC 3.1.4.11]
- PLCB1 (101153613): 1-phosphatidylinositol 4,5-bisphosphate phosphodiesterase beta-1 isoform X1 [K05858; EC 3.1.4.11]
- PLCB4 (101154323): 1-phosphatidylinositol 4,5-bisphosphate phosphodiesterase beta-4 [K05858; EC 3.1.4.11]
- PLCG2 (101133643): 1-phosphatidylinositol 4,5-bisphosphate phosphodiesterase gamma-2 [K05859; EC 3.1.4.11]
- PLCE1 (101125007): 1-phosphatidylinositol 4,5-bisphosphate phosphodiesterase epsilon-1 [K05860; EC 3.1.4.11]
- PLCZ1 (101151875): 1-phosphatidylinositol 4,5-bisphosphate phosphodiesterase zeta-1 isoform X1 [K05861; EC 3.1.4.11]
- VDAC1 (101127243): voltage-dependent anion-selective channel protein 1 isoform X1 [K05862]
- 109024694: voltage-dependent anion channel protein 1 [K05862]
- 115935285: voltage-dependent anion channel protein 1 [K05862]
- PPID (101152504): peptidyl-prolyl cis-trans isomerase D [K05864; EC 5.2.1.8]
- PRKCD (101133370): protein kinase C delta type [K06068; EC 2.7.11.13]
- HCLS1 (101135383): hematopoietic lineage cell-specific protein [K06106]
- CTTN (101135836): cortactin [K06106]
- CD44 (101144155): CD44 antigen isoform X7 [K06256]
- TLN1 (101126672): talin-1 isoform X1 [K06271]
- TLN2 (101148872): talin-2 [K06271]
- ILK (101148955): integrin-linked protein kinase isoform X1 [K06272; EC 2.7.11.1]
- ITGA5 (101134285): integrin alpha-5 [K06484]
- MDM2 (101129964): E3 ubiquitin-protein ligase Mdm2 isoform X1 [K06643; EC 2.3.2.27]
- UBE2D1 (101125131): ubiquitin-conjugating enzyme E2 D1 [K06689; EC 2.3.2.23]
- UBE2D4 (101134130): ubiquitin-conjugating enzyme E2 D4 isoform X7 [K06689; EC 2.3.2.23]
- UBE2D2 (101136251): ubiquitin-conjugating enzyme E2 D2 isoform X1 [K06689; EC 2.3.2.23]
- UBE2D3 (101149953): ubiquitin-conjugating enzyme E2 D3 isoform X1 [K06689; EC 2.3.2.23]
- 115931720: ubiquitin-conjugating enzyme E2 D3-like [K06689; EC 2.3.2.23]
- 129531718: ubiquitin-conjugating enzyme E2 D1 [K06689; EC 2.3.2.23]
- FOXO1 (101151399): forkhead box protein O1 isoform X1 [K07201]
- 129531741: forkhead box protein O1 [K07201]
- MTOR (101138990): serine/threonine-protein kinase mTOR [K07203; EC 2.7.11.1]
- RPTOR (101137206): regulatory-associated protein of mTOR [K07204]
- IKBKB (101141659): inhibitor of nuclear factor kappa-B kinase subunit beta isoform X1 [K07209; EC 2.7.11.10]
- IKBKG (101145841): NF-kappa-B essential modulator isoform X1 [K07210]
- 115932121: NF-kappa-B essential modulator-like [K07210]
- BCL10 (101145125): B-cell lymphoma/leukemia 10 isoform X1 [K07368]
- MALT1 (101146858): mucosa-associated lymphoid tissue lymphoma translocation protein 1 isoform X1 [K07369; EC 3.4.22.-]
- ARF1 (101148612): ADP-ribosylation factor 1 [K07937]
- ARF6 (101133623): ADP-ribosylation factor 6 [K07941]
- PIK3R4 (101143072): phosphoinositide 3-kinase regulatory subunit 4 [K08333; EC 2.7.11.1]
- BECN1 (101130002): beclin-1 isoform X1 [K08334]
- BECN2 (101131888): beclin-2 [K08334]
- 101138073: ubiquitin-like protein ATG12 [K08336]
- ATG12 (101150573): ubiquitin-like protein ATG12 isoform X1 [K08336]
- ATG5 (101142651): autophagy protein 5 isoform X1 [K08339]
- CAPNS1 (101128716): calpain small subunit 1 isoform X1 [K08583]
- NOD1 (101138594): nucleotide-binding oligomerization domain-containing protein 1 [K08727]
- 101126237: LOW QUALITY PROTEIN: cytochrome c 2-like [K08738]
- 101129170: cytochrome c-like [K08738]
- CYCS (101135431): cytochrome c [K08738]
- 101146129: cytochrome c [K08738]
- 101152462: cytochrome c-like [K08738]
- 109023149: cytochrome c [K08738]
- 109025909: cytochrome c [K08738]
- 109027916: cytochrome c-like [K08738]
- 115932158: cytochrome c-like [K08738]
- 115933428: cytochrome c [K08738]
- 129524120: cytochrome c [K08738]
- 129526136: cytochrome c [K08738]
- 129526436: cytochrome c [K08738]
- 129527250: cytochrome c [K08738]
- UBB (101144449): polyubiquitin-B [K08770]
- UBC (101151508): polyubiquitin-C [K08770]
- GSK3A (101141646): glycogen synthase kinase-3 alpha [K08822; EC 2.7.11.26]
- RIPK2 (101124865): receptor-interacting serine/threonine-protein kinase 2 isoform X1 [K08846; EC 2.7.11.1]
- FOXO3 (101153605): forkhead box protein O3 [K09408]
- TRAF5 (101130440): TNF receptor-associated factor 5 [K09849]
- CXCL8 (101130732): interleukin-8 [K10030]
- TLR4 (101148715): toll-like receptor 4 precursor [K10160]
- TLR5 (101142932): toll-like receptor 5 [K10168]
- MYL2 (101146701): myosin regulatory light chain 2, ventricular/cardiac muscle isoform [K10351]
- MAP1LC3C (101132259): microtubule-associated proteins 1A/1B light chain 3C [K10435]
- 101133681: microtubule-associated protein 1 light chain [K10435]
- MAP1LC3A (101146181): microtubule-associated proteins 1A/1B light chain 3A [K10435]
- 101150406: microtubule-associated proteins 1A/1B light chain 3 beta 2-like [K10435]
- 109023730: microtubule-associated proteins 1A/1B light chain 3B [K10435]
- MAP1LC3B (109025208): microtubule-associated proteins 1A/1B light chain 3B [K10435]
- 101139714: LOW QUALITY PROTEIN: putative ubiquitin-conjugating enzyme E2 N-like [K10580; EC 2.3.2.23]
- UBE2N (101140450): ubiquitin-conjugating enzyme E2 N [K10580; EC 2.3.2.23]
- RBCK1 (101147960): ranBP-type and C3HC4-type zinc finger-containing protein 1 isoform X1 [K10630; EC 2.3.2.31]
- UBE2V2 (101124747): ubiquitin-conjugating enzyme E2 variant 2 isoform X1 [K10704]
- 101143675: ubiquitin-conjugating enzyme E2 variant 1-like [K10704]
- UBE2V1 (101153375): ubiquitin-conjugating enzyme E2 variant 1 isoform X4 [K10704]
- 109024677: ubiquitin-conjugating enzyme E2 variant 1 [K10704]
- 101128104: histone H3.1-like [K11253]
- 101128472: histone H3.1 isoform X2 [K11253]
- 101130625: histone H3.1 [K11253]
- H3-4 (101131170): LOW QUALITY PROTEIN: histone H3.1t [K11253]
- H3-3A (101132116): histone H3.3A [K11253]
- 101140048: histone H3.3A-like [K11253]
- H3-3B (101140122): histone H3.3A [K11253]
- 101141136: histone H3.1 [K11253]
- 101150816: histone H3.Y-like [K11253]
- H3C15 (101154495): histone H3 [K11253]
- H3-5 (115930237): histone H3.3C [K11253]
- 115931245: histone H3.X [K11253]
- 115931259: histone H3.Y [K11253]
- 115931279: histone H3.X [K11253]
- 115934295: histone H3.3A-like [K11253]
- H3C4 (115934932): histone H3.1 [K11253]
- H3C2 (115934933): histone H3.1 [K11253]
- 134757614: histone H3.X-like [K11253]
- 134757616: histone H3.X [K11253]
- 134757617: histone H3.X [K11253]
- CBX3 (101139209): chromobox protein homolog 3 isoform X1 [K11586]
- 101140430: LOW QUALITY PROTEIN: chromobox protein homolog 3-like [K11586]
- RNF31 (101146596): E3 ubiquitin-protein ligase RNF31 isoform X1 [K11974; EC 2.3.2.31]
- FOXO4 (129529996): forkhead box protein O4 [K12358]
- ELMO1 (101136141): engulfment and cell motility protein 1 isoform X2 [K12366]
- CCL5 (101125807): C-C motif chemokine 5 isoform X1 [K12499]
- STING1 (101133875): stimulator of interferon genes protein isoform X1 [K12654]
- MYL5 (101125422): myosin light chain 5 [K12753]
- MYL7 (101139698): myosin regulatory light chain 2, atrial isoform isoform X2 [K12754]
- MYL9 (101138103): myosin regulatory light polypeptide 9 [K12755]
- MYL10 (129534756): myosin regulatory light chain 10 [K12756]
- MYL12B (101126168): myosin regulatory light chain 12B [K12757]
- 101127500: myosin regulatory light chain 12A isoform X1 [K12757]
- 109027176: myosin regulatory light chain 12 [K12757]
- 109028042: myosin regulatory light chain 12B-like [K12757]
- 115934314: myosin regulatory light chain 12B-like isoform X1 [K12757]
- MYL11 (101154067): myosin regulatory light chain 2, skeletal muscle isoform isoform X1 [K12758]
- ARHGEF2 (101137778): rho guanine nucleotide exchange factor 2 isoform X9 [K12791]
- TAB3 (101130274): TGF-beta-activated kinase 1 and MAP3K7-binding protein 3 [K12793]
- PYCARD (101128578): apoptosis-associated speck-like protein containing a CARD [K12799]
- NLRP3 (101125506): NACHT, LRR and PYD domains-containing protein 3 isoform X1 [K12800]
- NLRC4 (101140214): NLR family CARD domain-containing protein 4 [K12805]
- NAIP (101146981): baculoviral IAP repeat-containing protein 1 [K12807]
- 101126856: splicing factor U2AF 35 kDa subunit [K12836]
- U2AF1L4 (101152157): splicing factor U2AF 26 kDa subunit isoform X6 [K12836]
- U2AF1 (109025442): splicing factor U2AF 35 kDa subunit isoform X1 [K12836]
- DOCK1 (101127665): dedicator of cytokinesis protein 1 isoform X1 [K13708]
- SQSTM1 (101147113): sequestosome-1 isoform X2 [K14381]
- BNIP3 (101132471): BCL2/adenovirus E1B 19 kDa protein-interacting protein 3 [K15464]
- AKT1S1 (101151809): proline-rich AKT1 substrate 1 isoform X1 [K16184]
- RRAGA (101128505): Ras-related GTP-binding protein A/B [K16185]
- RRAGB (101147617): Ras-related GTP-binding protein A/B [K16185]
- RRAGD (101139071): Ras-related GTP-binding protein C/D [K16186]
- RRAGC (101140423): Ras-related GTP-binding protein C/D [K16186]
- SEPTIN12 (101128449): septin-12 isoform X1 [K16938]
- SEPTIN9 (101137207): septin-9 [K16938]
- SEPTIN3 (101142160): neuronal-specific septin-3 isoform X1 [K16938]
- SEPTIN6 (101141052): septin-6 isoform X4 [K16939]
- SEPTIN8 (101141742): septin-8 isoform X8 [K16939]
- SEPTIN11 (101154542): septin-11 isoform X3 [K16939]
- SEPTIN2 (101124798): septin-2 isoform X1 [K16942]
- SEPTIN7 (101132061): septin-7 isoform X1 [K16944]
- 101137006: septin-7-like [K16944]
- 115931241: septin 7 [K16944]
- 101135299: LOW QUALITY PROTEIN: actin-related protein 2-like [K17260]
- ACTR2 (101146117): actin-related protein 2 isoform X1 [K17260]
- ROCK2 (101134988): rho-associated protein kinase 2 [K17388; EC 2.7.11.39]
- CGAS (101146170): cyclic GMP-AMP synthase isoform X1 [K17834; EC 2.7.7.86]
- FOXO6 (101137040): forkhead box protein O6 [K17847]
- ATG14 (101139523): beclin 1-associated autophagy-related key regulator [K17889]
- ATG16L1 (101141349): autophagy-related protein 16-1 isoform X2 [K17890]
- WIPI2 (101130514): WD repeat domain phosphoinositide-interacting protein 2 isoform X1 [K17908]
- WIPI1 (101148284): WD repeat domain phosphoinositide-interacting protein 1 [K17908]
- TECPR1 (101128953): tectonin beta-propeller repeat-containing protein 1 [K17988]
- PRKCE (101133595): protein kinase [K18050; EC 2.7.11.13]
- PRKCQ (101127426): protein kinase [K18052; EC 2.7.11.13]
- CYTH3 (101138716): cytohesin-3 [K18441]
- CYTH4 (101141906): cytohesin-4 [K18441]
- CYTH2 (101144109): cytohesin-2 isoform X2 [K18441]
- CYTH1 (101145914): cytohesin-1 isoform X2 [K18441]
- ACTR3B (101135917): actin-related protein 3B isoform X3 [K18584]
- ACTR3 (101144040): actin-related protein 3 [K18584]
- ELMO2 (101127270): engulfment and cell motility protein 2 [K18985]
- FNBP1L (101127549): formin-binding protein 1-like isoform X2 [K20121]
- FNBP1 (101153647): formin-binding protein 1 isoform X1 [K20121]
- SHARPIN (101134847): sharpin isoform X1 [K20894]
- CALCOCO2 (129533716): calcium-binding and coiled-coil domain-containing protein 2 [K21348]
- GLMN (101147274): glomulin isoform X5 [K23345]
- WASL (101150121): neural Wiskott-Aldrich syndrome protein [K23612]
- TIFA (101127112): TRAF-interacting protein with FHA domain-containing protein A [K23826]
- TNIP1 (101132543): TNFAIP3-interacting protein 1 [K23829]

Name of this pathway: Shigellosis - Gorilla gorilla gorilla (western lowland gorilla)
KEGG pathway ggo05131
Class: Human Diseases > Infectious disease: bacterial

Shigellosis, or bacillary dysentery, is an intestinal infection caused by Shigella, a genus of enterobacteria. Shigella are potential food-borne pathogens that are capable of colonizing the intestinal epithelium by exploiting epithelial-cell functions and circumventing the host innate immune response. During basolateral entry into the host-cell cytoplasm, Shigella deliver a subset of effectors into the host cells through the type III secretion system. The effectors induce membrane ruffling through the stimulation of the Rac1-WAVE-Arp2/3 pathway, enabling bacterial entry into the epithelial cells. During multiplication within the cells, Shigella secrete another subset of effectors. VirG induces actin polymerization at one pole of the bacteria, allowing the bacteria to spread intracellularly and to infect adjacent cells. OspF, OspG and IpaH(9.8) downregulate the production of proinflammatory cytokines such as IL-8, helping bacteria circumvent the innate immune response.
